# Vitamin B6 metabolism - Desulfitobacterium dichloroeliminans
KEGG pathway ddl00750
Organism: Desulfitobacterium dichloroeliminans (Prokaryotes > Bacteria > Clostridia > Desulfitobacterium)
Projected from a reference pathway through KEGG orthologs, so not all of it need apply to this organism.
Class: Metabolism > Metabolism of cofactors and vitamins

Reactions
- 2-Oxo-3-hydroxy-4-phosphobutanoate <=> O-Phospho-4-hydroxy-L-threonine. O-Phospho-4-hydroxy-L-threonine + 2-Oxoglutarate <=> 2-Oxo-3-hydroxy-4-phosphobutanoate + L-Glutamate (R05085, EC 2.6.1.52). Catalysed by phosphoserine aminotransferase: Desdi_3317.
- O-Phospho-4-hydroxy-L-threonine => 2-Amino-3-oxo-4-phosphonooxybutyrate. O-Phospho-4-hydroxy-L-threonine + NAD+ <=> 2-Amino-3-oxo-4-phosphonooxybutyrate + NADH + H+ (R05681, EC 1.1.1.262). Catalysed by 4-hydroxythreonine-4-phosphate dehydrogenase: Desdi_0790.
- 2-Amino-3-oxo-4-phosphonooxybutyrate => 3-Amino-2-oxopropyl phosphate. 2-Amino-3-oxo-4-phosphonooxybutyrate <=> 3-Amino-2-oxopropyl phosphate + CO2 (R07406, EC 1.1.1.262). Catalysed by 4-hydroxythreonine-4-phosphate dehydrogenase: Desdi_0790.
- D-Ribose 5-phosphate + D-Glyceraldehyde 3-phosphate + L-Glutamine => Pyridoxal phosphate. D-Ribose 5-phosphate + D-Glyceraldehyde 3-phosphate + L-Glutamine <=> Pyridoxal phosphate + L-Glutamate + 3 H2O + Orthophosphate (R10089, EC 4.3.3.6). Catalysed by pyridoxal 5'-phosphate synthase pdxS subunit: Desdi_0854; pyridoxal 5'-phosphate synthase pdxT subunit: Desdi_0008, Desdi_0855.
- O-Phospho-4-hydroxy-L-threonine => 4-Hydroxy-L-threonine. O-Phospho-4-hydroxy-L-threonine + H2O <=> 4-Hydroxy-L-threonine + Orthophosphate (R05086, EC 4.2.3.1). Catalysed by threonine synthase: Desdi_2128.
- Pyridoxal => Pyridoxal phosphate. ATP + Pyridoxal <=> ADP + Pyridoxal phosphate (R00174, EC 2.7.1.35). Catalysed by pyridoxine kinase: Desdi_1800.
- Pyridoxine => Pyridoxine phosphate. ATP + Pyridoxine <=> ADP + Pyridoxine phosphate (R01909, EC 2.7.1.35). Catalysed by pyridoxine kinase: Desdi_1800.
- Pyridoxamine => Pyridoxamine phosphate. ATP + Pyridoxamine <=> ADP + Pyridoxamine phosphate (R02493, EC 2.7.1.35). Catalysed by pyridoxine kinase: Desdi_1800.

Modules complete in this genome
- Pyridoxal phosphate biosynthesis, R5P + glyceraldehyde-3P + glutamine => pyridoxal-P (M00916)
